A KEGG organism pathway
Organism: Sturnira hondurensis (Eukaryotes > Animals > Mammals > Chiroptera)
The steps and any description are KEGG's general ones. This genome's genes are matched to them by orthology.

Genes
  NGFR (118978151): tumor necrosis factor receptor superfamily member 16 [K02583]
  118980773: membrane cofactor protein-like isoform X1 [K04007]
  118980774: membrane cofactor protein-like [K04007]
  118980776: membrane cofactor protein-like isoform X1 [K04007]
  118980779: membrane cofactor protein-like [K04007]
  CHRNA1 (118985685): nicotinic acetylcholine receptor alpha-1 [K04803]
  NCAM2 (119000062): neural cell adhesion molecule 2 [K06491]
  NCAM1 (119000541): neural cell adhesion molecule 1 isoform X1 [K06491]
  CD209 (118994047): C-type lectin domain family 4 member L/M [K06563]
  NECTIN4 (118979222): nectin-4 isoform X1 [K06593]
  118974701: asialoglycoprotein receptor 1-like [K10063]
  118996997: asialoglycoprotein receptor 1-like [K10063]
  NPC1 (118977165): NPC intracellular cholesterol transporter 1 [K12385]
  FCGR2B (118979067): low affinity immunoglobulin gamma Fc receptor II-b [K12560]

Name of this pathway: Virion - Ebolavirus, Lyssavirus and Morbillivirus - Sturnira hondurensis
KEGG pathway shon03265
Class: Genetic Information Processing > Information processing in viruses
